Lipoprotein biosynthesis (signal peptide cleavage) in Micromonospora violae

Class: Protein modification. Proteins placed by automatic annotation (unreviewed entries).

Other members. Genes: lspA (EV382_2394, A0A4Q7UDA3), lspA (EV382_3311, A0A4Q7UI36)
